PlantSEED subsystem: Fatty acid biosynthesis (mitochondrial)

Organism: Phaseolus vulgaris. PlantSEED functional roles with their genes and reactions; genes were assigned by protein similarity to curated Arabidopsis enzymes.

Malonyl CoA-acyl carrier protein transacylase (EC 2.3.1.39)
  genes: Phvul.006G073300.1
  H+ + Malonyl-CoA + ACP <=> CoA + Malonyl-acyl-carrierprotein-
3-oxoacyl-[acyl-carrier-protein] synthase, KASII (EC 2.3.1.179)
  genes: Phvul.003G128700.1
  2 H+ + Malonyl-CoA + Palmitoyl-ACP <=> CoA + CO2 + 3-Oxostearoyl-[acp]

Class: Fatty acids

MetaCyc pathways covered: fatty acid biosynthesis (plant mitochondria)